Organism: Quercus lobata
Source: MapMan bin assignment (PLAZA 5.0)

Component CPSF160/Yhh1 (1):
QL12p039581

Phosphatase component Ssu72 (1):
- LOC115962961 (Ssu72-like family protein)

Component CPSF100/Ydh1 (1):
- CPSF100

Nuclease component CPSF73-I (2):
LOC115977451, LOC115977515

Component CPSF30/Yth1 (1):
QL05p053241

Component Fip1 (1):
QL02p092676

Component Pfs2/FY (2):
LOC115986878, LOC115986969

Ubiquitin ligase component PQT3/MPE1 (1):
LOC115970976

Component Symplekin/Pta1 (3):
- ESP4 (HEAT repeat-containing protein)
- LOC115952844 (uncharacterized LOC115952844)
- QL12p040240

MapMan bin: RNA processing > RNA 3'-end processing > mRNA polyadenylation > Cleavage and Polyadenylation Specificity Factor (CPSF) complex
Identifier: 16.3.1.2
Parent bin: RNA processing > RNA 3'-end processing > mRNA polyadenylation
Child terms with annotated genes: RNA processing > RNA 3'-end processing > mRNA polyadenylation > Cleavage and Polyadenylation Specificity Factor (CPSF) complex > component CPSF160/Yhh1 (1); RNA processing > RNA 3'-end processing > mRNA polyadenylation > Cleavage and Polyadenylation Specificity Factor (CPSF) complex > phosphatase component Ssu72 (1); RNA processing > RNA 3'-end processing > mRNA polyadenylation > Cleavage and Polyadenylation Specificity Factor (CPSF) complex > component CPSF100/Ydh1 (1); RNA processing > RNA 3'-end processing > mRNA polyadenylation > Cleavage and Polyadenylation Specificity Factor (CPSF) complex > nuclease component CPSF73-I (2); RNA processing > RNA 3'-end processing > mRNA polyadenylation > Cleavage and Polyadenylation Specificity Factor (CPSF) complex > component CPSF30/Yth1 (1); RNA processing > RNA 3'-end processing > mRNA polyadenylation > Cleavage and Polyadenylation Specificity Factor (CPSF) complex > component Fip1 (1); RNA processing > RNA 3'-end processing > mRNA polyadenylation > Cleavage and Polyadenylation Specificity Factor (CPSF) complex > component Pfs2/FY (2); RNA processing > RNA 3'-end processing > mRNA polyadenylation > Cleavage and Polyadenylation Specificity Factor (CPSF) complex > ubiquitin ligase component PQT3/MPE1 (1); RNA processing > RNA 3'-end processing > mRNA polyadenylation > Cleavage and Polyadenylation Specificity Factor (CPSF) complex > component Symplekin/Pta1 (3)
